Organism: Syntrophomonas zehnderi OL-4. Proteins placed by automatic annotation (unreviewed entries).

Member. Genes: 805 (A0A0E3W2U7), 1389 (A0A0E3W362), 2505 (A0A0E3W3U3), 834 (A0A0E4C828), 2747 (A0A0E4C9S8), 72 (A0A0E4G963), 1929 (A0A0E4GB73), 1206 (A0A0E4GBH2), 233 (A0A0E4GC20), 880 (A0A0E4GCV9), 923 (A0A0E4GCX2), 2422 (A0A0E4GUF9)
  butanoate + acetyl-CoA = butanoyl-CoA + acetate [RHEA:30071]
Other members. Genes: 35 (A0A0E4G9U0)

Pathway: butanoate metabolism (lipid metabolism) in Syntrophomonas zehnderi OL-4.
